Type IX secretion/gliding motility system in Riemerella anatipestifer RA-CH-1

Genome GCF_000295655.1 (Bacteroidota); 15 of 17 orthologous groups present.

- PorK, Type IX secretion system/gliding motility periplasmic component PorK/GldK, forms PorK-PorN ring (COG6063): B739_RS01035 (WP_014937302.1, 470 aa)
- PorL, Type IX secretion system/gliding motility motor stator component PorL/GldL (COG6064): B739_RS01030 (WP_014937301.1, 227 aa)
- PorM, Type IX secretion system/gliding motility motor rotor component PorM/GldM (COG6065): B739_RS01025 (WP_041320399.1, 519 aa)
- PorN, Type IX secretion system/gliding motility periplasmic component PorN/GldN, forms PorK-PorN ring (COG6066): B739_RS01020 (WP_014937299.1, 304 aa)
- PorP, Outer membrane porin, includes type IX secretion system component PorP/SprF (COG6067): B739_RS01060 (WP_014937307.1, 315 aa)
- PorQ, Type IX secretion system outer membrane component PorQ (COG6068): B739_RS07315 (WP_014938401.1, 331 aa)
- PorT, Type IX secretion system outer membrane porin PorT/SprT, contains beta-barrel domain (COG6069): B739_RS06530 (WP_038693927.1, 223 aa), B739_RS06595 (WP_014938269.1, 216 aa), B739_RS08995 (WP_014938677.1, 207 aa), B739_RS10240 (WP_004919251.1, 254 aa)
- PorU, Type IX secretion system sortase component PorU (COG6070): B739_RS10025 (WP_014938876.1, 1295 aa)
- PorV, Type IX secretion system outer membrane component PorV/LptO (COG6071): B739_RS10020 (WP_014938875.1, 378 aa)
- PorW, Type IX secretion system component PorW/SprE, contains TPR repeats (COG6072): B739_RS04705 (WP_014937940.1, 820 aa)
- Plug, Type IX secretion system periplasmic plug component (COG6074): B739_RS02290 (WP_014937523.1, 407 aa)
- PorX, Response regulator PorX of type IX secretion system, combines REC and PglZ domains (COG6076): B739_RS00935 (WP_014937281.1, 514 aa)
- SprA, Type IX secretion system outer membrane translocon component Sov/SprA (COG6073): B739_RS05110 (WP_014937998.1, 2340 aa)
- CTD-A, Type IX system secreted protein, contains C-terminal sorting domain type A (COG6083): B739_RS00425 (WP_004918568.1, 372 aa), B739_RS00445 (WP_014937185.1, 253 aa), B739_RS02240 (WP_158454208.1, 541 aa), B739_RS02320 (WP_014937530.1, 494 aa), B739_RS03935 (WP_014937813.1, 1029 aa), B739_RS04610 (WP_014937920.1, 876 aa), B739_RS05220 (WP_038693801.1, 710 aa), B739_RS06035 (WP_014938163.1, 1032 aa), B739_RS06545 (WP_014938258.1, 187 aa), B739_RS06635 (WP_014938275.1, 930 aa), B739_RS06830 (WP_014938311.1, 651 aa), B739_RS07885 (WP_014938493.1, 744 aa), B739_RS09255 (WP_038693076.1, 605 aa), B739_RS09385 (WP_014938750.1, 1470 aa), B739_RS10935 (WP_050996785.1, 424 aa), B739_RS11490 (WP_310485635.1, 649 aa)
- CTD-B, Type IX system secreted protein, contains C-terminal sorting domain type B (COG6085): B739_RS10430 (WP_038693255.1, 1169 aa)
Not found in this genome: SprB (COG6075), CTD-C (COG6086)
